A KEGG organism pathway
Organism: Snodgrassella alvi (Prokaryotes > Bacteria > Betaproteobacteria > Snodgrassella)
Projected from a reference pathway through KEGG orthologs, so not all of it need apply to this organism.
Only part of this genome's gene assignments is listed here.

## Interactions and regulation (reference wiring, genes placed by orthology)
* Key: -> activation, -| inhibition, => induced expression, =| repressed expression, --- binding, -+- dissociation, ..> indirect effect, -/- lost interaction, ... state change.
* Sulfate/Thiosulfate is linked to the complex of SALWKB2_0203 [cysA] + SALWKB2_0202 [cysW] + SALWKB2_0201 [cysU] (relation type not given)
* Thiamine is linked to the complex of SALWKB2_1952 [thiQ] + SALWKB2_1953 [thiP] + SALWKB2_1954 [thiB] (relation type not given)
* Molybdate is linked to the complex of SALWKB2_0613 [modC] + SALWKB2_0614 [modB] + SALWKB2_0615 [modA] (relation type not given)
* Lipoprotein is linked to the complex of SALWKB2_0872 [lolD] + SALWKB2_0871 [lolC_E_F] (relation type not given)
* Putrescine is linked to the complex of SALWKB2_1628 [potI] + SALWKB2_1626 [potG] + SALWKB2_0593 [potF]/SALWKB2_0636 [potF] + SALWKB2_1627 [potH] (relation type not given)
* Lipopolysaccharide is linked to the complex of SALWKB2_1711 [lptB] + SALWKB2_1426 [lptG] + SALWKB2_1427 [lptF] (relation type not given)
* D-Methionine is linked to the complex of SALWKB2_1073 [metN] + SALWKB2_1074 [metI] + SALWKB2_0284 [metQ] group (SALWKB2_0284 [metQ], SALWKB2_0987 [metQ], SALWKB2_1036 [metQ], SALWKB2_1075 [metQ]) (relation type not given)
* Phospholipid is linked to the complex of SALWKB2_1657 [mlaF] + SALWKB2_1656 [mlaE] + SALWKB2_0595 [mlaC]/SALWKB2_1654 [mlaC] + SALWKB2_1655 [mlaD] + SALWKB2_1653 [mlaB] (relation type not given)
* Biotin is linked to SALWKB2_0842 [bioY] (relation type not given)
* Biotin is linked to SALWKB2_0842 [bioY] (relation type not given)

## Genes
* SALWKB2_0613: Molybdenum transport ATP-binding protein ModC [K02017; EC 7.3.2.5]
* SALWKB2_0614: Molybdenum transport system permease protein ModB [K02018]
* SALWKB2_0615: Molybdenum ABC transporter, periplasmic molybdenum-binding protein ModA [K02020]
* SALWKB2_0203: Sulfate and thiosulfate import ATP-binding protein CysA [K02045; EC 7.3.2.3]
* SALWKB2_0201: Sulfate transport system permease protein CysT [K02046]
* SALWKB2_0202: Sulfate transport system permease protein CysW [K02047]
* SALWKB2_1952: putative ABC transporter, ATP-binding protein [K02062; EC 7.6.2.15]
* SALWKB2_1953: Thiamin ABC transporter, transmembrane component [K02063]
* SALWKB2_1954: Thiamin ABC transporter, substrate-binding component [K02064]
* SALWKB2_1657: putative ABC transporter, ATP-binding protein YrbF [K02065]
* SALWKB2_1656: putative ABC transporter, permease component YrbE [K02066]
* SALWKB2_1655: putative ABC transporter, periplasmic component YrbD [K02067]
* SALWKB2_1073: Methionine ABC transporter ATP-binding protein [K02071]
* SALWKB2_1074: Methionine ABC transporter permease protein [K02072]
* SALWKB2_0284: Methionine ABC transporter substrate-binding protein [K02073]
* SALWKB2_0987: Methionine ABC transporter substrate-binding protein [K02073]
* SALWKB2_1036: Methionine ABC transporter substrate-binding protein [K02073]
* SALWKB2_1075: Methionine ABC transporter substrate-binding protein [K02073]
* SALWKB2_0842: Substrate-specific component BioY of biotin ECF transporter [K03523]
* SALWKB2_0667: Macrolide export ATP-binding\/permease protein MacB [K05685; EC 7.6.2.-]
* SALWKB2_1711: Lipopolysaccharide ABC transporter, ATP-binding protein LptB [K06861; EC 7.5.2.5]
* SALWKB2_1427: putative permease [K07091]
* SALWKB2_1653: hypothetical protein [K07122]
* SALWKB2_0595: Toluene tolerance precursor [K07323]
* SALWKB2_1654: putative ABC transporter, auxiliary component YrbC [K07323]
* SALWKB2_0871: Lipoprotein releasing system transmembrane protein LolC [K09808]
* SALWKB2_0872: Lipoprotein releasing system ATP-binding protein LolD [K09810; EC 7.6.2.-]
* SALWKB2_0024: Cell division protein FtsX [K09811]
* SALWKB2_0023: Cell division transporter, ATP-binding protein FtsE [K09812]
* SALWKB2_1423: cyclolysin secretion ATP-binding protein [K11004]
* SALWKB2_0593: Putrescine ABC transporter putrescine-binding protein PotF [K11073]
* SALWKB2_0636: Putrescine ABC transporter putrescine-binding protein PotF [K11073]
* SALWKB2_1628: Putrescine transport system permease protein PotI [K11074]
* SALWKB2_1627: Putrescine transport system permease protein PotH [K11075]
* SALWKB2_1626: Putrescine transport ATP-binding protein PotG [K11076; EC 7.6.2.16]
* SALWKB2_2118: Lipid A export ATP-binding/permease protein MsbA [K11085; EC 7.5.2.6]
* SALWKB2_1426: putative Permease [K11720]
* SALWKB2_0273: ABC transporter ATP-binding protein [K14698; EC 7.-.-.-]
* SALWKB2_1534: YbtP [K14698; EC 7.-.-.-]
* SALWKB2_0272: ABC transporter ATP-binding protein [K14699; EC 7.-.-.-]
* SALWKB2_1533: ABC transporter related [K14699; EC 7.-.-.-]
* SALWKB2_0652: Transport ATP-binding protein CydC [K16012]
* SALWKB2_0651: Transport ATP-binding protein CydD [K16013]
* SALWKB2_2210: ABC transporter, ATP-binding protein [K18893]
* SALWKB2_0018: Sulfate and thiosulfate binding protein CysP [K23163]

This pathway is ABC transporters - Snodgrassella alvi.
KEGG pathway salv02010
Class: Environmental Information Processing > Membrane transport
